One subsystem of AGORA2 Ruminococcus faecis ERR1022432, a genome-scale metabolic model of Ruminococcus faecis ERR1022432, version 2.01: 15 reactions and 34 genes.

1. N-Acetylneuraminate lyase, EC 4.1.3.3
   N-acetylneuraminate => N-acetyl-D-mannosamine + Pyruvate  (cytosol)
   Genes: ERR1022432.contigs.RAST.CDS.7362

2. N-Acetylglucosamine 2-Epimerase, EC 5.1.3.8
   N-acetyl-D-glucosamine <=> N-acetyl-D-mannosamine  (cytosol)
   Genes: ERR1022432.contigs.RAST.CDS.2884

3. N-Acetyl-D-Mannosamine Kinase, EC 2.7.1.60
   N-acetyl-D-mannosamine + ATP => N-acetyl-D-mannosamine 6-phosphate(2-) + ADP + H+  (cytosol)
   Genes: ERR1022432.contigs.RAST.CDS.7365

4. N-acetylmannosamine 6-phosphate epimerase, EC 5.1.3.9
   N-acetyl-D-mannosamine 6-phosphate(2-) <=> N-acetyl-D-glucosamine 6-phosphate(2-)  (cytosol)
   Genes: ERR1022432.contigs.RAST.CDS.7361

5. N-Acetylglucosamine-6-Phosphate Deacetylase, EC 3.5.1.25
   N-acetyl-D-glucosamine 6-phosphate(2-) + H2O => Acetate + D-Glucosamine 6-phosphate  (cytosol)
   Genes: ERR1022432.contigs.RAST.CDS.5989 or ERR1022432.contigs.RAST.CDS.5188 or ERR1022432.contigs.RAST.CDS.7367

6. Glucosamine-6-Phosphate Deaminase, EC 3.5.99.6
   D-Glucosamine 6-phosphate + H2O => D-Fructose 6-phosphate + Ammonium  (cytosol)
   Genes: ERR1022432.contigs.RAST.CDS.5187 or ERR1022432.contigs.RAST.CDS.2337 or ERR1022432.contigs.RAST.CDS.2667 or ERR1022432.contigs.RAST.CDS.7359

7. Glutamine-Fructose-6-Phosphate Transaminase, EC 2.6.1.16
   D-Fructose 6-phosphate + L-glutamine => D-Glucosamine 6-phosphate + L-glutamate  (cytosol)
   Genes: ERR1022432.contigs.RAST.CDS.7561 or ERR1022432.contigs.RAST.CDS.7332 or ERR1022432.contigs.RAST.CDS.1391 or ERR1022432.contigs.RAST.CDS.7331 or ERR1022432.contigs.RAST.CDS.4278 or ERR1022432.contigs.RAST.CDS.7336 or ERR1022432.contigs.RAST.CDS.588

8. UDP-N-acetyl-D-glucosamine 2-epimerase (Hydrolysis), EC 3.2.1.183, 5.1.3.14, 5.1.3.7
   H2O + UDP-N-acetyl-alpha-D-glucosamine(2-) <=> N-acetyl-D-mannosamine + H+ + UDP  (cytosol)
   Genes: ERR1022432.contigs.RAST.CDS.590 or ERR1022432.contigs.RAST.CDS.4406

9. Hexosaminidase, EC 3.2.1.52
   N,N-diacetylchitobiose + H2O <=> 2 N-acetyl-D-glucosamine  (cytosol)
   Genes: ERR1022432.contigs.RAST.CDS.5586

10. UDP-N-Acetylglucosamine Diphosphorylase, EC 2.7.7.23
   N-Acetyl-D-glucosamine 1-phosphate + H+ + UTP => Diphosphate + UDP-N-acetyl-alpha-D-glucosamine(2-)  (cytosol)
   Genes: (ERR1022432.contigs.RAST.CDS.7822 or ERR1022432.contigs.RAST.CDS.5822) and unknown gene

11. UDP-N-acetylglucosamine 2-epimerase, EC 5.1.3.14
   UDP-N-acetyl-alpha-D-glucosamine(2-) <=> UDP-N-acetyl-D-mannosamine  (cytosol)
   Genes: ERR1022432.contigs.RAST.CDS.4406 or ERR1022432.contigs.RAST.CDS.590

12. beta-1,4-N-acetylmannosaminyltransferase, EC 2.4.1.187
   UDP-N-acetyl-D-mannosamine + Undecaprenyl diphospho N-acetyl-glucosamine <=> N-Acetyl-beta-D-mannosaminyl-1,4-N-acetyl-D- glucosaminyldiphosphoundecaprenol + H+ + UDP  (cytosol)
   Genes: ERR1022432.contigs.RAST.CDS.5138 or ERR1022432.contigs.RAST.CDS.4522

13. UDP-N-Acetylglucosamine 4-Epimerase, EC 5.1.3.7
   UDP-N-acetyl-alpha-D-glucosamine(2-) <=> UDP-N-acetyl-D-galactosamine(2-)  (cytosol)
   Genes: ERR1022432.contigs.RAST.CDS.5754 or ERR1022432.contigs.RAST.CDS.336 or ERR1022432.contigs.RAST.CDS.2653 or ERR1022432.contigs.RAST.CDS.5812

14. UDP-N-acetylglucosamine 1-carboxyvinyltransferase (EC 2.5.1.7)
   Phosphoenolpyruvate + UDP-N-acetyl-alpha-D-glucosamine(2-) <=> phosphate + UDP-N-acetyl-3-O-(1-carboxyvinyl)-D-glucosamine  (cytosol)
   Genes: ERR1022432.contigs.RAST.CDS.2849 or ERR1022432.contigs.RAST.CDS.6628 or ERR1022432.contigs.RAST.CDS.4995

15. UDPgalactopyranose mutase, EC 5.4.99.9
   UDP-D-galactose(2-) => UDP-D-galacto-1,4-furanose  (cytosol)
   Genes: ERR1022432.contigs.RAST.CDS.254 or ERR1022432.contigs.RAST.CDS.6483

Genes: ERR1022432.contigs.RAST.CDS.2884, ERR1022432.contigs.RAST.CDS.7362, ERR1022432.contigs.RAST.CDS.5989, ERR1022432.contigs.RAST.CDS.5188, ERR1022432.contigs.RAST.CDS.7367, ERR1022432.contigs.RAST.CDS.5586, ERR1022432.contigs.RAST.CDS.7361, ERR1022432.contigs.RAST.CDS.7365, ERR1022432.contigs.RAST.CDS.5187, ERR1022432.contigs.RAST.CDS.2337, ERR1022432.contigs.RAST.CDS.2667, ERR1022432.contigs.RAST.CDS.7359, ERR1022432.contigs.RAST.CDS.7561, ERR1022432.contigs.RAST.CDS.7332, ERR1022432.contigs.RAST.CDS.1391, ERR1022432.contigs.RAST.CDS.7331, ERR1022432.contigs.RAST.CDS.4278, ERR1022432.contigs.RAST.CDS.7336, ERR1022432.contigs.RAST.CDS.588, ERR1022432.contigs.RAST.CDS.5138, ERR1022432.contigs.RAST.CDS.4522, ERR1022432.contigs.RAST.CDS.4406, ERR1022432.contigs.RAST.CDS.590, ERR1022432.contigs.RAST.CDS.5754, ERR1022432.contigs.RAST.CDS.336, ERR1022432.contigs.RAST.CDS.2653, ERR1022432.contigs.RAST.CDS.5812, ERR1022432.contigs.RAST.CDS.2849, ERR1022432.contigs.RAST.CDS.6628, ERR1022432.contigs.RAST.CDS.4995, ERR1022432.contigs.RAST.CDS.7822, ERR1022432.contigs.RAST.CDS.5822, ERR1022432.contigs.RAST.CDS.254, ERR1022432.contigs.RAST.CDS.6483

Subsystem: Aminosugar metabolism